Organism: Equus caballus

Receptors in cell-cell communication lists:
- FGFR1: listed by ConnectomeDB2025; inferred from the human pair; PMID 16597617
- FGFR2: listed by ConnectomeDB2025; inferred from the human pair; PMID 16597617
- FGFR3: listed by ConnectomeDB2025; inferred from the human pair; PMID 16597617
- FGFR4: listed by ConnectomeDB2025; inferred from the human pair; PMID 16597617
- KLB: listed by ConnectomeDB2025; inferred from the human pair; PMID 22442730

Ligand: FGF21